# Cellular respiration > oxidative phosphorylation > cytochrome c oxidase complex > core components > component COX2

Organism: Triticum aestivum
Source: MapMan bin assignment (PLAZA 5.0)

Genes assigned to this bin (7):
TraesCS3B03G1060900, TraesCS1B03G1229900, TraesCS4D03G0271900, LOC123071716, TraesCSU03G0159200, LOC123130606, TraesCS7A03G0233100

Identifier: 2.4.5.1.2
Parent bin: Cellular respiration > oxidative phosphorylation > cytochrome c oxidase complex > core components
